Organism: Onychostoma macrolepis. Proteins placed by automatic annotation (unreviewed entries).

Sub-pathway: L-homocysteine from S-adenosyl-L-homocysteine
Step 1 of 1: adenosylhomocysteinase (EC 3.13.2.1). Genes: G5714_009218 (A0A7J6CRS5), G5714_007338 (A0A7J6D013), G5714_005072 (A0A7J6D6F3)
  S-adenosyl-L-homocysteine + H2O = L-homocysteine + adenosine [RHEA:21708]

Pathway: L-homocysteine biosynthesis (amino-acid biosynthesis) in Onychostoma macrolepis.
